Protoheme biosynthesis in Microbulbifer yueqingensis

Class: Porphyrin-containing compound metabolism. Proteins placed by automatic annotation (unreviewed entries).

Sub-pathway: protoheme from protoporphyrin-IX
Step 1 of 1: protoporphyrin ferrochelatase (EC 4.98.1.1); coproporphyrin ferrochelatase (EC 4.99.1.9). Genes: hemH (SAMN05216212_0232, A0A1G8UQE2)
  heme b + 2 H(+) = protoporphyrin IX + Fe(2+) [RHEA:22584]
  Fe-coproporphyrin III + 2 H(+) = coproporphyrin III + Fe(2+) [RHEA:49572]

Not placed at a step:
Other members. Genes: SAMN05216212_2711 (A0A1G9D2I5)
